A KEGG organism pathway
Organism: Gardnerella piotii (Prokaryotes > Bacteria > Actinomycetota > Gardnerella)
Derived from the reference map by orthology, which does not show that the pathway is active here.
Only part of this genome's gene assignments is listed here.

Reaction sequence 1 (genes listed for only part of it)
1. L-Glutamate => L-Glutamyl 5-phosphate. ATP + L-Glutamate <=> ADP + L-Glutamyl 5-phosphate (R00239, EC 2.7.2.11). Catalysed by glutamate 5-kinase: proB (K9E43_02385).
2. L-Glutamyl 5-phosphate => L-Glutamate 5-semialdehyde. Reaction R03313.
3. L-Glutamate 5-semialdehyde <=> (S)-1-Pyrroline-5-carboxylate. L-Glutamate 5-semialdehyde <=> (S)-1-Pyrroline-5-carboxylate + H2O (R03314). Non-enzymatic.
4. (S)-1-Pyrroline-5-carboxylate <=> L-Proline. L-Proline + NADP+ <=> (S)-1-Pyrroline-5-carboxylate + NADPH + H+ (R01251, EC 1.5.1.2). Catalysed by pyrroline-5-carboxylate reductase: proC (K9E43_05795).

Further reactions
  (S)-1-Pyrroline-5-carboxylate <=> L-Proline. L-Proline + NAD+ <=> (S)-1-Pyrroline-5-carboxylate + NADH + H+ (R01248, EC 1.5.1.2). Catalysed by pyrroline-5-carboxylate reductase: proC.
  L-1-Pyrroline-3-hydroxy-5-carboxylate => Hydroxyproline. Hydroxyproline + NAD+ <=> L-1-Pyrroline-3-hydroxy-5-carboxylate + NADH + H+ (R03291, EC 1.5.1.2). Catalysed by pyrroline-5-carboxylate reductase: proC.
  L-1-Pyrroline-3-hydroxy-5-carboxylate => Hydroxyproline. Hydroxyproline + NADP+ <=> L-1-Pyrroline-3-hydroxy-5-carboxylate + NADPH + H+ (R03293, EC 1.5.1.2). Catalysed by pyrroline-5-carboxylate reductase: proC.
  L-erythro-4-Hydroxyglutamate => (4R)-4-Hydroxy-2-oxoglutarate. L-erythro-4-Hydroxyglutamate + 2-Oxoglutarate <=> (4R)-4-Hydroxy-2-oxoglutarate + L-Glutamate (R05052, EC 2.6.1.1). Catalysed by aspartate aminotransferase: K9E43_02380.

The pathway described above: Arginine and proline metabolism - Gardnerella piotii
KEGG pathway gpt00330
Class: Metabolism > Amino acid metabolism

Modules complete in this genome
  Proline biosynthesis, glutamate => proline (M00015)
